soybean saponin I biosynthesis

Organism: Eutrema salsugineum
Source: EsalsugineumCyc enzyme list, placed on PMN pathways by enzyme name (computationally predicted pathway/genome database)

Steps:
1. (3S)-2,3-epoxy-2,3-dihydrosqualene => β-amyrin (EC 5.4.99.39; RXN-7570)
   enzyme: beta-amyrin synthase, encoded by THHALV10002857M.G, THHALV10002812M.G, THHALV10007055M.G, THHALV10018165M.G, THHALV10018166M.G, THHALV10022563M.G
2. β-amyrin + a reduced two electron carrier + dioxygen => 24-hydroxy-β-amyrin + an oxidized electron carrier + H2O (EC 1.14.99.43; RXN-8082)
   no enzyme is linked to this step in the database
3. H+ + 24-hydroxy-β-amyrin + NADPH + dioxygen => soyasapogenol B + NADP+ + H2O (EC 1.14.13; RXN-8085)
   no enzyme is linked to this step in the database
4. H+ + β-amyrin + NADPH + dioxygen => sophoradiol + NADP+ + H2O (EC 1.14.13; RXN-8083)
   no enzyme is linked to this step in the database
   follows step 1
5. sophoradiol + a reduced two electron carrier + dioxygen => soyasapogenol B + an oxidized electron carrier + H2O (EC 1.14.99.43; RXN-8084)
   no enzyme is linked to this step in the database
6. UDP-α-D-glucuronate + soyasapogenol B => H+ + UDP + soyasapogenol B-3-O-β-glucuronide (EC 2.4.1.262; RXN-8086)
   no enzyme is linked to this step in the database
   follows step 3
7. UDP-α-D-galactose + soyasapogenol B-3-O-β-glucuronide => H+ + UDP + soyasaponin III (EC 2.4.1.272; RXN-12319)
   no enzyme is linked to this step in the database
8. UDP-β-L-rhamnose + soyasaponin III => H+ + UDP + soyasaponin I (EC 2.4.1.273; RXN-12320)
   enzyme: soyasaponin III rhamnosyltransferase, encoded by THHALV10000154M.G, THHALV10028640M.G, THHALV10007607M.G

Genes (9): THHALV10002857M.G, THHALV10002812M.G, THHALV10007055M.G, THHALV10018165M.G, THHALV10018166M.G, THHALV10022563M.G, THHALV10000154M.G, THHALV10028640M.G, THHALV10007607M.G

Identifier: PWY-5203
Pathway class: Triterpenoid Biosynthesis
Linked pathways: (3S)-2,3-epoxy-2,3-dihydrosqualene -> α-amyrin biosynthesis -> lupeol biosynthesis -> epoxysqualene biosynthesis
Evidence in the reference record: computational

Summary (from the reference record of this pathway):
General background: Saponins are glycosides of triterpenoid (this pathway) or steroidal aglycones (phytosterol biosynthesis (plants)) with a varying number of sugar side chains. Saponins are especially enriched in plant epidermal cells forming a protective surfactant that forms a soapy froth when mixed with water [PMID 12188349]. Found among a wide variety of plants legumes constitute a major source of saponins [PMID 12644640]. The saponins isolated from soybean and other legumes, also referred to as soyasaponins, are derived from triterpenoid aglycones such as soyasapogenol A, B, E, medicagenic acid, hederagenin and bayogenin which have been identified through metabolic profiling [PMID 11830145]. Saponins possess a number of biological activities that have been intensively investigated over the last few decades. Extracts of plants rich on saponins have been demonstrated to have allelopathic, antiflammatory, hemolytic, cholesterol lowering [PMID 10540988] and anticancer properties [PMID 15134504] but are also known to reduce the digestibility in ruminants [PMID 8726748] [PMID 10552705] and to be generally toxic to cold blooded animals and insects. The diversity in conjugation of saponins increases the biological activity of those compounds compared to their aglycone (sapogenin) complements [PMID 11344312]. In addition, saponin has been successfully tested as a cleaning agent for remediation of heavy metal contaminated soils [PMID 12365835]. However, the physiological significance of saponins in plants remains poorly understood and requires further research. About the pathway: The first committed step in the biosynthesis of triterpenoid saponins is the cyclization of 2,3-oxidosqualene, a common intermediate in the biosynthesis of terpenoids that marks both a branching point for phytosterols and triterpenoid biosyntheses [PMID 11510484] and primary (sterols) and secondary (triterpenoids) metabolism [PMID 9746369]. The reaction is carried out by a specific oxidosqualene cyclase (OSC), i.e. β-amyrin synthase (bAS) that catalyzes the formation of β-amyrin and is inducible upon treatment with methyljasmonate [PMID 12721381]. β-amyrin is the central compound that represents another branch point in the saponin biosynthesis and can be converted into at least five different triterpenoid aglycones in legumes [PMID 12492844].The cyclization of 2,3-oxidosqualene can generate more than 80 different skeleton types leading to tetra- and pentacyclic compounds via multiple (8-10) asymmetric centres in one single enzymatic step [PMID 14751299]. That clearly indicates the high stereospecificity of the enzyme involved in a series of intermediate reactions which mechanism has been thoroughly investigated [PMID 9746369]. The further decoration of β-amyrin towards the synthesis of soyasaponins involves hydroxylation and glycosylation reactions. In analogy to a series of similar oxidative reactions involved in the biosynthesis of brassinosteroids (brassinosteroid biosynthesis I, brassinosteroid biosynthesis II) the involvement of cytochrome P450 dependent monooxygenases have been expected for the formation of soysaponin [PMID 12644640] [PMID 14751299]. Just recently the characterization of a 24-hydroxylase being able to hydroxylate both β-amyrin to form olean-12-ene-3beta,24-diol and sophoradiol to generate soyasapogenol B has been reported [PMID 16478469]. The other steps of the pathway (C-22-hydroxylation) leading to soyasapogenol and/or relevant intermediates are also anticipated to be carried out by cytochrome P450's. The remaining reaction of the pathway concerns the attachment of glucuronic acid to the sapogenin leading to the formation of soyasapogenol B-3-O-β-glucuronide, the first step in a series of glycosylations that have not yet been experimentally distinguished. The catalyzing enzyme UDP-glucuronic acid:soyasapogenol glucuronosyltransferase (UGASGT) has been isolated from Glycine max and remains so far the only characterized glycosylation enzyme in the saponin biosynthesis [PMID 12172845].
